Organism: Aegilops tauschii
Source: MapMan bin assignment (PLAZA 5.0)

Acetylation (22):
AET3Gv20085100, AET6Gv20407400, AET1Gv20871600, AET2Gv20402000, AET4Gv20738300, AET1Gv21036900, AET7Gv20206700, AET3Gv20515200, AET2Gv20071800, AET2Gv20331600, AET2Gv20062900, AET7Gv21004300, AET3Gv21226800, AET4Gv20079400, AET5Gv20438300, AET6Gv20278000, AET1Gv20802200, AET6Gv20691700, AET5Gv20827900, AET2Gv20287800, AET5Gv20901600, AET6Gv20829900

Deacetylation (23):
AET0Gv20006900, AET1Gv20002000, AET1Gv20169800, AET1Gv20662300, AET1Gv20756300, AET2Gv20143900, AET2Gv20369500, AET2Gv20525900, AET2Gv21298100, AET3Gv20007600, AET3Gv20277700, AET3Gv20927800, AET3Gv20950200, AET4Gv20214800, AET5Gv20184300, AET5Gv20318000, AET5Gv20322000, AET5Gv20686700, AET6Gv20167400, AET6Gv20453900, AET6Gv20459400, AET7Gv20887600, AET7Gv20894600

Lysine methylation (73):
AET0Gv20006100, AET1Gv20190400, AET1Gv20221500, AET1Gv20265300, AET1Gv20321800, AET1Gv21018500, AET2Gv20002600, AET2Gv20013400, AET2Gv20413100, AET2Gv20437600, AET2Gv20548200, AET2Gv20684800, AET2Gv20787800, AET2Gv20852500, AET2Gv20903300, AET2Gv20977600, AET2Gv21054300, AET2Gv21055300, AET2Gv21056500, AET2Gv21311500, AET3Gv20310400, AET3Gv20447500, AET3Gv20494600, AET3Gv20500500, AET3Gv20523400,
AET3Gv20579400, AET3Gv20720400, AET3Gv20922300, AET3Gv20932200, AET3Gv21207600, AET3Gv21207700, AET4Gv20077700, AET4Gv20118200, AET4Gv20155500, AET4Gv20425900, AET4Gv20482900, AET4Gv20632300, AET4Gv20693300, AET4Gv20753100, AET5Gv20061000, AET5Gv20123700, AET5Gv20130600, AET5Gv20261300, AET5Gv20356800, AET5Gv20418300, AET5Gv20447300, AET5Gv20448300, AET5Gv20494000, AET5Gv20623000, AET5Gv20625300,
AET5Gv20877400, AET5Gv20878800, AET6Gv20058500, AET6Gv20165100, AET6Gv20324000, AET6Gv20582100, AET6Gv20596200, AET6Gv20679500, AET6Gv20684500, AET6Gv20695500, AET6Gv20785100, AET6Gv20980000, AET7Gv20234600, AET7Gv20324600, AET7Gv20603900, AET7Gv20716800, AET7Gv20765500, AET7Gv20769300, AET7Gv20890100, AET7Gv20966800, AET7Gv21066200, AET7Gv21098100, AET7Gv21099900

Arginine methylation (3):
AET5Gv20649500, AET2Gv20226100, AET5Gv20468900

Phosphorylation (12):
AET1Gv20748400, AET5Gv20928700, AET5Gv21000700, AET2Gv20307700, AET1Gv20306800, AET5Gv20002100, AET2Gv20500800, AET3Gv20721500, AET3Gv20236600, AET3Gv20306300, AET3Gv20659500, AET5Gv20999600

PRC1 bifunctional ubiquitination and methylation reader complex (24):
AET0Gv20168300, AET1Gv20275200, AET1Gv20634900, AET1Gv20751100, AET2Gv20212300, AET2Gv20358200, AET2Gv20431000, AET2Gv20494000, AET2Gv20711300, AET2Gv20895800, AET3Gv20745300, AET3Gv20902000, AET4Gv20181900, AET5Gv20171900, AET5Gv20419300, AET5Gv20492800, AET5Gv20884400, AET5Gv20890600, AET5Gv21025900, AET5Gv21031500, AET5Gv21097400, AET7Gv20255500, AET7Gv20540900, AET7Gv20859800

MapMan bin: Chromatin organisation > post-translational histone modification
Identifier: 12.3
Parent bin: Chromatin organisation
Child terms with annotated genes: Chromatin organisation > post-translational histone modification > histone acetylation (22); Chromatin organisation > post-translational histone modification > histone deacetylation (23); Chromatin organisation > post-translational histone modification > histone lysine methylation (73); Chromatin organisation > post-translational histone modification > histone arginine methylation (3); Chromatin organisation > post-translational histone modification > histone phosphorylation (12); Chromatin organisation > post-translational histone modification > PRC1 bifunctional histone ubiquitination and methylation reader complex (24)
